Pathway: DNA replication - Bradyrhizobium symbiodeficiens
KEGG pathway bsym03030
Organism: Bradyrhizobium symbiodeficiens (Prokaryotes > Bacteria > Alphaproteobacteria > Bradyrhizobium)
Derived from the reference map by orthology, which does not show that the pathway is active here.
Class: Genetic Information Processing > Replication and repair

Genes
dnaQ (CIT39_31290): DNA polymerase III subunit epsilon [K02342; EC 2.7.7.7]
dnaE (CIT39_16055): DNA polymerase III subunit alpha [K02337; EC 2.7.7.7]
CIT39_28670: DNA polymerase III subunit gamma/tau [K02343; EC 2.7.7.7]
CIT39_14440: DNA polymerase III subunit delta' [K02341; EC 2.7.7.7]
holA (CIT39_31350): DNA polymerase III subunit delta [K02340; EC 2.7.7.7]
CIT39_12410: DNA polymerase III subunit chi [K02339; EC 2.7.7.7]
dnaN (CIT39_30335): DNA polymerase III subunit beta [K02338; EC 2.7.7.7]
CIT39_12200: replicative DNA helicase [K02314; EC 5.6.2.3]
dnaG (CIT39_03090): DNA primase [K02316; EC 2.7.7.101]
CIT39_15280: single-stranded DNA-binding protein [K03111]
rnhA (CIT39_27770): ribonuclease HI [K03469; EC 3.1.26.4]
CIT39_05875: ribonuclease HII [K03470; EC 3.1.26.4]
ligA (CIT39_23770): NAD-dependent DNA ligase LigA [K01972; EC 6.5.1.2]
